Photosynthesis > photophosphorylation > photosystem II > assembly > assembly factor (HCF136)
Chenopodium quinoa, MapMan bin assignment (MapMan store resource 546)

Identifier: 1.1.1.3.5
Parent bin: Photosynthesis > photophosphorylation > photosystem II > assembly

Genes assigned to this bin (3):
- aur62015232-ra
- aur62015234-ra
- aur62017696-ra
